One subsystem of 9925 (GEMsforTrophicLevels), a genome-scale metabolic model of Capra hircus: 23 reactions and 43 genes.

1. HMR_0153, EC 6.2.1.17, 6.2.1.1, 3.1.2.2
   ATP + CoA + propanoate -> AMP + PPi + propanoyl-CoA  (cytosol)
   Genes: ACSS1 or ACSS3 or ACSS2
   Evidence: PMID 11013297, 10843999, 11150295, 1924964, 2009071, 7341659

2. HMR_4331, EC 6.2.1.17, 6.2.1.1
   AMP + H+ + propanoyl-CoA <-> CoA + propinol adenylate  (cytosol)
   Genes: ACSS1 or ACSS3 or ACSS2
   Evidence: PMID 10843999, 1924964, 2009071, 2884217, 7341659

3. HMR_8078
   H2O + OAA + propanoyl-CoA -> 2-methylcitrate + CoA + H+  (cytosol)

4. HMR_3800, EC 1.2.7.2
   2-oxobutyrate + CoA + NAD+ -> CO2 + NADH + propanoyl-CoA  (mitochondria)
   Genes: (ENSCHIG00000011188 or DBT) and BCKDHB and DLD and BCKDHA
   Evidence: PMID 2649080, 283398, 3718468, 9381974

5. HMR_3212, EC 1.3.99.3
   FAD + propanoyl-CoA -> acrylyl-CoA + FADH2  (mitochondria)
   Genes: ACAD8 or ACADS or LOC102190925 or LOC102182159 or LOC102179380 or LOC102181144 or ACAD9 or ACADSB or ACAD11

6. HMR_3797, EC 6.2.1.17
   AMP + PPi + propanoyl-CoA <-> ATP + CoA + propanoate  (mitochondria)
   Genes: ACSS1 or ACSS3 or ACSS2
   Evidence: PMID 10843999, 11150295, 1924964, 2009071, 7341659

7. HMR_4460, EC 6.2.1.1, 6.2.1.17
   ATP + H+ + propanoate <-> PPi + propinol adenylate  (mitochondria)
   Genes: ACSS1 or ACSS3 or ACSS2
   Evidence: PMID 10843999, 1924964, 2009071, 2884217, 7341659

8. Formation of 2-Methyl-3-Oxo-Valeryl Coa, EC 2.3.1.9
   2 propanoyl-CoA <-> CoA + 2-Methyl-3-Oxo-Valeryl Coenzyme A  (mitochondria)
   Genes: ACAT1

9. Formation of 2-Methyl-3-Oxo-Valerate
   H2O + 2-Methyl-3-Oxo-Valeryl Coenzyme A -> CoA + H+ + 2-Methyl-3-Oxo-Valerate  (mitochondria)

10. HMR_4105, EC 4.1.1.9
   H+ + malonyl-CoA -> acetyl-CoA + CO2  (cytosol)
   Genes: MLYCD
   Evidence: PMID 101148, 10455107, 15003260, 4180063, 4731972, 5578610, 9869665

11. HMR_4106, EC 4.1.1.9
   H+ + malonyl-CoA -> acetyl-CoA + CO2  (mitochondria)
   Genes: MLYCD
   Evidence: PMID 101148, 10455107, 15003260, 4180063, 4731972, 5578610, 9869665

12. HMR_4107, EC 4.1.1.9
   H+ + malonyl-CoA -> acetyl-CoA + CO2  (peroxisome)
   Genes: MLYCD
   Evidence: PMID 101148, 10455107, 15003260, 4180063, 4731972, 5578610, 9869665

13. HMR_4459, EC 6.2.1.1, 6.2.1.17
   ATP + H+ + propanoate -> PPi + propinol adenylate  (cytosol)
   Genes: ACSS1 or ACSS3 or ACSS2
   Evidence: PMID 10843999, 1924964, 2009071, 2884217, 7341659

14. HMR_4464, EC 4.1.1.4
   acetoacetate + H+ -> acetone + CO2  (mitochondria)
   Evidence: PMID 4076528, 4624981, 963888

15. HMR_4741, EC 3.1.2.4
   3-hydroxypropionyl-CoA + H2O -> CoA + H+ + hydracrylate  (mitochondria)
   Genes: HIBCH
   Evidence: PMID 10989434, 8188708, 8824301

16. HMR_4497, EC 1.1.1.59
   hydracrylate + NAD+ -> 3-oxopropanoate + H+ + NADH  (mitochondria)
   Genes: DHCR24
   Evidence: PMID 13672942

17. HMR_4282, EC 1.2.1.18, 1.2.1.27
   3-oxopropanoate + CoA + NAD+ -> acetyl-CoA + CO2 + NADH  (mitochondria)
   Genes: ALDH6A1
   Evidence: PMID 10989432, 1527093, 2768248, 4285894

18. 3-Oxopropionyl Coenzyme A:NAD+ Oxidoreductase
   2 H+ + malonyl-CoA + NADPH <-> H2O + NADP+ + 3-oxopropionyl-CoA  (mitochondria)

19. HMR 9804, EC 1.1.1.-
   3-hydroxypropionyl-CoA + NADP+ <-> H+ + NADPH + 3-oxopropionyl-CoA  (mitochondria)
   Genes: LOC102185532 or HSD11B2 or HSD3B7 or HSD17B11 or RDH10 or HSD17B8 or ENSCHIG00000018228 or BDH2 or RDH13 or LOC102186703 or MDH1B or SDR42E1 or HSD11B1L or HSD17B14 or HTATIP2 or CTBP1 or LOC102186197 or CBR4 or RDH12 or SDR9C7 or LOC102185579

20. 3-Hydroxypropionate Dehydrogenase, EC 1.1.1.59
   NAD+ + hydracrylate <-> H+ + NADH + 3-oxopropanoate  (cytosol)
   Evidence: PMID 4507604

21. Acetate Coenzyme A Ligase (ADP-Forming), EC 6.2.1.13
   ATP + CoA + propanoate -> ADP + Pi + propanoyl-CoA  (cytosol)
   Genes: ACSS2
   Evidence: PMID 10843999

22. 2-Methylisocitrate Dehydratase, EC 4.2.1.99
   H2O + (Z)-But-2-Ene-1,2,3-Tricarboxylate <-> (2S,3R)-3-Hydroxybutane-1,2,3-Tricarboxylate  (cytosol)
   Evidence: PMID 7675781, 856801

23. Formation of 2-Methyl-3-Hydroxy-Valerate
   H+ + NADH + 2-Methyl-3-Oxo-Valerate <-> NAD+ + 2-Methyl-3-Hydroxy-Valerate  (cytosol)

Subsystem: Propanoate metabolism